Secondary metabolism > terpenoids > isoprenyl diphosphate biosynthesis > isoprenyl diphosphate synthase (IDS)
Oryza sativa Kitaake, MapMan bin assignment (PLAZA 5.0)

Identifier: 9.1.3.3
Parent bin: Secondary metabolism > terpenoids > isoprenyl diphosphate biosynthesis

Genes assigned to this bin (3):
- OsKitaake01g103500
- OsKitaake07g205700
- OsKitaake02g280800
